Glycolysis in Algibacter luteus

Class: Carbohydrate degradation. Proteins placed by automatic annotation (unreviewed entries).

Sub-pathway: D-glyceraldehyde 3-phosphate and glycerone phosphate from D-glucose
Step 2 of 4: glucose-6-phosphate isomerase (EC 5.3.1.9). Genes: pgi (SAMN05216261_0725, A0A1M6B140)
  alpha-D-glucose 6-phosphate = beta-D-fructose 6-phosphate [RHEA:11816]
Step 3 of 4: diphosphate--fructose-6-phosphate 1-phosphotransferase (EC 2.7.1.90). Genes: SAMN05216261_2384 (A0A1M6FGS8)
  beta-D-fructose 6-phosphate + diphosphate = beta-D-fructose 1,6-bisphosphate + phosphate + H(+) [RHEA:13613]
Step 3 of 4: 6-phosphofructokinase (EC 2.7.1.11). Genes: pfkA (SAMN05216261_2051, A0A1M6EMN7)
  beta-D-fructose 6-phosphate + ATP = beta-D-fructose 1,6-bisphosphate + ADP + H(+) [RHEA:16109]
Step 4 of 4: fructose-bisphosphate aldolase (EC 4.1.2.13). Genes: SAMN05216261_2647 (A0A1M6G782)
  beta-D-fructose 1,6-bisphosphate = D-glyceraldehyde 3-phosphate + dihydroxyacetone phosphate [RHEA:14729]

Sub-pathway: D-glyceraldehyde 3-phosphate from glycerone phosphate
Step 1 of 1: triose-phosphate isomerase (EC 5.3.1.1). Genes: tpiA (SAMN05216261_2558, A0A1M6FYG4)
  D-glyceraldehyde 3-phosphate = dihydroxyacetone phosphate [RHEA:18585]

Sub-pathway: pyruvate from D-glyceraldehyde 3-phosphate
Step 2 of 5: phosphoglycerate kinase (EC 2.7.2.3). Genes: pgk (SAMN05216261_1463, A0A1M6DBW2)
  (2R)-3-phosphoglycerate + ATP = (2R)-3-phospho-glyceroyl phosphate + ADP [RHEA:14801]
Step 3 of 5: phosphoglycerate mutase (2,3-diphosphoglycerate-dependent) (EC 5.4.2.11); phosphoglycerate mutase (2,3-diphosphoglycerate-independent) (EC 5.4.2.12). Genes: gpmI (SAMN05216261_2680, A0A1M6G9H0)
  (2R)-2-phosphoglycerate = (2R)-3-phosphoglycerate [RHEA:15901]
Step 4 of 5: phosphopyruvate hydratase (EC 4.2.1.11). Genes: eno (SAMN05216261_0358, A0A1M6ACR4)
  (2R)-2-phosphoglycerate = phosphoenolpyruvate + H2O [RHEA:10164]
Step 5 of 5: pyruvate kinase (EC 2.7.1.40). Genes: SAMN05216261_1598 (A0A1M6DKB5)
  pyruvate + ATP = phosphoenolpyruvate + ADP + H(+) [RHEA:18157]
